One subsystem of EMBL GEMs Desulfonauticus submarinus DSM 15269, a genome-scale metabolic model of Desulfonauticus submarinus DSM 15269: 5 reactions and 9 genes.
The model file names no subsystems; reactions are grouped by the subsystem or pathway that their identifiers have in BiGG, VMH, KEGG or MetaCyc, so a group may be only a fragment of its pathway.

reaction | equation | compartment | EC | gene rule | PMID
Glutaminase | L-Glutamine + H2O -> L-Glutamate + Ammonium | periplasm | 6.3.5.5 | WP_092066337.1 | -
Glutamine synthetase | ATP + L-Glutamate + Ammonium -> ADP + L-Glutamine + H+ + Phosphate | cytosol | 6.3.1.2 | WP_092063347.1 | -
Glutamate synthase  NADH2 | 2-Oxoglutarate + L-Glutamine + H+ + Nicotinamide adenine dinucleotide - reduced -> 2 L-Glutamate + Nicotinamide adenine dinucleotide | cytosol | 1.4.1.14 | WP_092066170.1 and WP_092066172.1 and WP_092066173.1 and WP_092066175.1 and WP_092066177.1 | -
Glutamate Decarboxylase | L-Glutamate + H+ -> 4-Aminobutanoate + CO2 | cytosol | 4.1.1.15 | WP_092062102.1 | -
Glutamate synthase (NADPH) | 2-Oxoglutarate + L-Glutamine + H+ + Nicotinamide adenine dinucleotide phosphate - reduced -> 2 L-Glutamate + Nicotinamide adenine dinucleotide phosphate | cytosol | 1.4.1.13 | WP_092063887.1 and WP_092066177.1 | -

Subsystem: Glutamate metabolism